Glycine biosynthesis in Stutzerimonas stutzeri ATCC 17588 = LMG 11199

Class: Amino-acid biosynthesis. Proteins placed by automatic annotation (unreviewed entries).

Sub-pathway: glycine from L-serine
Step 1 of 1: glycine hydroxymethyltransferase (EC 2.1.2.1). Genes: glyA (PSTAB_0835, F8GZ44)
  (6R)-5,10-methylene-5,6,7,8-tetrahydrofolate + glycine + H2O = (6S)-5,6,7,8-tetrahydrofolate + L-serine [RHEA:15481]
